Tryptophan metabolism - Haemophilus parahaemolyticus
KEGG pathway hpaa00380
Organism: Haemophilus parahaemolyticus (Prokaryotes > Bacteria > other Gammaproteobacteria > Haemophilus)
Genes are placed on KEGG's reference pathway by orthology. The organism may not use every step.
Class: Metabolism > Amino acid metabolism

## Reactions
3-Hydroxyanthranilate => Cinnavalininate. 2 3-Hydroxyanthranilate + 4 Oxygen <=> Cinnavalininate + 2 Superoxide + 2 Hydrogen peroxide + 2 H+ (R02670, EC 1.11.1.6). Catalysed by catalase: E5Q53_07780.
2-Oxoadipate => Glutaryl-CoA. 2-Oxoadipate + CoA + NAD+ <=> Glutaryl-CoA + CO2 + NADH + H+ (R01933, EC 1.2.1.-). Catalysed by dihydrolipoyl dehydrogenase: lpdA (E5Q53_01155); 2-oxoglutarate dehydrogenase E2 component (dihydrolipoamide succinyltransferase): odhB (E5Q53_01770).
Crotonoyl-CoA => (S)-3-Hydroxybutanoyl-CoA. (S)-3-Hydroxybutanoyl-CoA <=> Crotonoyl-CoA + H2O (R03026, EC 4.2.1.17). Catalysed by 3-hydroxyacyl-CoA dehydrogenase / enoyl-CoA hydratase / 3-hydroxybutyryl-CoA epimerase: E5Q53_02760.
(S)-3-Hydroxybutanoyl-CoA => Acetoacetyl-CoA. (S)-3-Hydroxybutanoyl-CoA + NAD+ <=> Acetoacetyl-CoA + NADH + H+ (R01975, EC 1.1.1.35). Catalysed by 3-hydroxyacyl-CoA dehydrogenase / enoyl-CoA hydratase / 3-hydroxybutyryl-CoA epimerase: E5Q53_02760.
